NAD metabolism in Clostridium dakarense FF1
Subsystem of AGORA2 Clostridium dakarense FF1, a genome-scale metabolic model of Clostridium dakarense FF1, version 2.01. It holds 10 reactions and 11 genes.

reaction | equation | compartment | EC | gene rule | PMID
NAD Kinase | ATP + Nicotinamide adenine dinucleotide → ADP + proton + Nicotinamide adenine dinucleotide phosphate | cytosol | 2.7.1.23 | BN899_RS12445 | -
NAD kinase (dTTP) | dTTP + Nicotinamide adenine dinucleotide → dTDP + proton + Nicotinamide adenine dinucleotide phosphate | cytosol | 2.7.1.23 | BN899_RS12445 | -
Purine-Nucleoside Phosphorylase | hydrogenphosphate + N-Ribosylnicotinamide ⇌ proton + Nicotinamide + alpha-D-Ribose 1-phosphate | cytosol | 2.4.2.-, 2.4.2.1 | BN899_RS01455 or BN899_RS06840 or BN899_RS04390 or BN899_RS10290 | -
nicotinamidase | Water + Nicotinamide → Nicotinate + Ammonium | cytosol | 3.5.1.19 | BN899_RS03590 | -
NAPRTase | proton + Nicotinate + 5-Phospho-alpha-D-ribose 1-diphosphate → Nicotinate D-ribonucleotide + Diphosphate | cytosol | 2.4.2.11 | - | -
Nicotinate-Nucleotide Adenylyltransferase | ATP + proton + Nicotinate D-ribonucleotide → Deamino-NAD+ + Diphosphate | cytosol | 2.7.7.1, 2.7.7.18 | BN899_RS11960 | -
NAD synthase (nh3) | ATP + Deamino-NAD+ + Ammonium → AMP + proton + Nicotinamide adenine dinucleotide + Diphosphate | cytosol | 6.3.1.5, 6.3.5.1 | BN899_RS14455 | -
Nicotinate-nucleotide dimethylbenzimidazole phosphoribosyltransferase | 5,6-Dimethylbenzimidazole + Nicotinate D-ribonucleotide → N1-(5-Phospho-alpha-D-ribosyl)-5,6-dimethylbenzimidazole + proton + Nicotinate | cytosol | 2.4.2.21 | BN899_RS17975 | -
nucleotide phosphatase | proton + Nicotinate + alpha-D-Ribose 1-phosphate ⇌ Nicotinate D-ribonucleoside + hydrogenphosphate | cytosol | 2.4.2.1 | BN899_RS04390 or BN899_RS10290 or BN899_RS06840 or BN899_RS01455 | -
Nicotinate D-Ribonucleotide Phosphohydrolase | Water + Nicotinate D-ribonucleotide → Nicotinate D-ribonucleoside + hydrogenphosphate | cytosol | 3.1.3.-, 3.1.3.5 | BN899_RS02070 or BN899_RS11270 | -

Genes: BN899_RS12445, BN899_RS14455, BN899_RS03590, BN899_RS11960, BN899_RS17975, BN899_RS04390, BN899_RS10290, BN899_RS06840, BN899_RS01455, BN899_RS02070, BN899_RS11270